Organism: Micrococcus luteus NCTC 2665. Proteins placed by automatic annotation (unreviewed entries).

Member: glucose-1-phosphate adenylyltransferase (EC 2.7.7.27). Genes: glgC (Mlut_11680, C5CBS7)
  alpha-D-glucose 1-phosphate + ATP + H(+) = ADP-alpha-D-glucose + diphosphate [RHEA:12120]
Other members. Genes: glgB (Mlut_03850, C5C8Y1)

Pathway: glycogen biosynthesis (glycan biosynthesis) in Micrococcus luteus NCTC 2665.
